A KEGG organism pathway
Organism: Nitrosopumilus adriaticus (Prokaryotes > Archaea > Nitrososphaerota > Nitrosopumilus)
The steps and any description are KEGG's general ones. This genome's genes are matched to them by orthology.

Genes:
* NADRNF5_1169: putative peptide chain release factor eRF/aRF, subunit 1 [K03265]
* NADRNF5_1755: Peptide chain release factor 1 [K03265]
* pelA (NADRNF5_2166): pelota-like protein [K06965]

Name of this pathway: mRNA surveillance pathway - Nitrosopumilus adriaticus
KEGG pathway nin03015
Class: Genetic Information Processing > Translation
